2-deoxy-D-ribose 1-phosphate degradation in Anser cygnoides

Class: Carbohydrate degradation. Proteins placed by automatic annotation (unreviewed entries).

Sub-pathway: D-glyceraldehyde 3-phosphate and acetaldehyde from 2-deoxy-alpha-D-ribose 1-phosphate
Step 2 of 2: deoxyribose-phosphate aldolase (EC 4.1.2.4). Genes: DERA (A0A8B9D0M2)
  2-deoxy-D-ribose 5-phosphate = D-glyceraldehyde 3-phosphate + acetaldehyde [RHEA:12821]
